Protein biosynthesis > ribosome biogenesis > small ribosomal subunit (SSU) > SSU processome > pre-40S ribosomal subunit nuclear export > export factor (Dim2)
Avicennia marina, MapMan bin assignment (PLAZA 5.0)

Identifier: 17.1.3.2.2.2
Parent bin: Protein biosynthesis > ribosome biogenesis > small ribosomal subunit (SSU) > SSU processome > pre-40S ribosomal subunit nuclear export

Genes assigned to this bin (2):
- MSTRG.15682
- MSTRG.3724
